Vitamin B12 metabolism in Lactobacillus animalis ERR2221280
Subsystem of AGORA2 Lactobacillus animalis ERR2221280, a genome-scale metabolic model of Lactobacillus animalis ERR2221280, version 2.01. It holds 6 reactions.
Reactions are grouped by the subsystem they have in other AGORA2 strains.

1. Cobinamide adenyltransferase, EC 2.5.1.17
   ATP + Cobinamide + proton ⇌ Adenosyl cobinamide + triphosphate(5-)  (cytoplasm)
   MetaNetX MNXR81868

2. Adenosyl cobinamide kinase, EC 2.7.1.156
   Adenosyl cobinamide + ATP → Adenosyl cobinamide phosphate + ADP + proton  (cytoplasm)
   MetaNetX MNXR81559

3. Adenosyl cobinamide phosphate guanyltransferase, EC 2.7.1.156
   Adenosyl cobinamide phosphate + GTP + proton → Adenosine-GDP-cobinamide + Diphosphate  (cytoplasm)
   MetaNetX MNXR356

4. Adenosylcobalamin 5-phosphate synthase, EC 3.1.3.73
   Adenosine-GDP-cobinamide + N1-(alpha-D-ribosyl)-5,6-dimethylbenzimidazole → Adenosylcobalamin + GMP + proton  (cytoplasm)
   MetaNetX MNXR81563

5. Oxygen Independent coproporphyrinogen-III oxidase, EC 1.3.99.22
   2 S-Adenosyl-L-methionine + Coproporphyrinogen III → 2 Carbon dioxide + 2 5-Deoxyadenosine + 2 L-methionine + Protoporphyrinogen IX  (cytoplasm)
   MetaNetX MNXR1273

6. alpha-ribazole 5-phosphate phosphatase, EC 3.1.3.-
   N1-(5-Phospho-alpha-D-ribosyl)-5,6-dimethylbenzimidazole + Water → hydrogenphosphate + N1-(alpha-D-ribosyl)-5,6-dimethylbenzimidazole  (cytoplasm)
   MetaNetX MNXR4671